Organism: Carica papaya
Source: MapMan bin assignment (PLAZA 5.0)

Genes assigned to this bin (3):
- Cpa.g.sc49.105
- Cpa.g.sc72.35
- Cpa.g.sc49.104

MapMan bin: Phytohormone action > signalling peptides > CRP (cysteine-rich-peptide) category > EC1-peptide activity > EC1-precursor polypeptide
Identifier: 11.10.2.5.1
Parent bin: Phytohormone action > signalling peptides > CRP (cysteine-rich-peptide) category > EC1-peptide activity
